Type IVB secretion/DNA transfer system in Salipaludibacillus LMS25

Genome GCF_024362805.1 (Bacilli); 1 of 7 orthologous groups present.

- DotG, Type IVB secretion/DNA transfer system protein DotG/IcmE, contains pentapeptide repeats (COG1357): MM221_RS11190 (WP_255234405.1, 213 aa), MM221_RS13980 (WP_255238222.1, 272 aa)
Not found in this genome: DotC (COG6034), DotD (COG6035), DotE (COG6036), DotF (COG6037), DotH (COG6038), DotN (COG6039)
